DTTP biosynthesis in Paraburkholderia pallida

Class: Pyrimidine metabolism. Proteins placed by automatic annotation (unreviewed entries).

Member: thymidylate synthase (EC 2.1.1.45). Genes: thyA (E1956_07650, A0A4P7CRY7)
  dUMP + (6R)-5,10-methylene-5,6,7,8-tetrahydrofolate = 7,8-dihydrofolate + dTMP [RHEA:12104]
